# Cellular respiration > oxidative phosphorylation > ATP synthase complex > peripheral MF1 subcomplex

Organism: Actinidia chinensis
Source: MapMan bin assignment (PLAZA 5.0)

Cellular respiration > oxidative phosphorylation > ATP synthase complex > peripheral MF1 subcomplex > subunit beta (2):
Actinidia14938 Actinidia15909

Cellular respiration > oxidative phosphorylation > ATP synthase complex > peripheral MF1 subcomplex > subunit gamma (3):
- Actinidia16126
- Actinidia18991
- Actinidia04825

Cellular respiration > oxidative phosphorylation > ATP synthase complex > peripheral MF1 subcomplex > subunit delta/OSCP (2):
Actinidia20668, Actinidia21554

Cellular respiration > oxidative phosphorylation > ATP synthase complex > peripheral MF1 subcomplex > subunit delta_ (2):
Actinidia12630, Actinidia30951

Cellular respiration > oxidative phosphorylation > ATP synthase complex > peripheral MF1 subcomplex > subunit epsilon (5):
- Actinidia25993
- Actinidia38792
- Actinidia31138
- Actinidia21867
- Actinidia00635

Identifier: 2.4.6.2
Parent bin: Cellular respiration > oxidative phosphorylation > ATP synthase complex
Child terms with annotated genes: Cellular respiration > oxidative phosphorylation > ATP synthase complex > peripheral MF1 subcomplex > subunit beta (2); Cellular respiration > oxidative phosphorylation > ATP synthase complex > peripheral MF1 subcomplex > subunit gamma (3); Cellular respiration > oxidative phosphorylation > ATP synthase complex > peripheral MF1 subcomplex > subunit delta/OSCP (2); Cellular respiration > oxidative phosphorylation > ATP synthase complex > peripheral MF1 subcomplex > subunit delta_ (2); Cellular respiration > oxidative phosphorylation > ATP synthase complex > peripheral MF1 subcomplex > subunit epsilon (5)
